AGORA2 Clostridium boliviensis ERR171272, a genome-scale metabolic model of Clostridium boliviensis ERR171272: subsystems with one or two reactions

Aminobenzoate degradation
1. 4-Nitrophenyl phosphate phosphohydrolase (4NTPPH2), EC 3.1.3.1, 3.1.3.2, 3.1.3.41
   4-nitrophenyl phosphate(2-) + H2O => H+ + phosphate + 4-Hydroxynitrobenzene, p-Nitrophenol  (cytosol)
   Genes: ERR171272.contigs.RAST.CDS.1155 or ERR171272.contigs.RAST.CDS.4293

Butanoate metabolism
1. acyl-CoA dehydrogenase (butanoyl-CoA) (ACOAD1), EC 1.3.8.1
   crotonoyl-CoA(4-) + H+ + NADH <=> Butanoyl-CoA + NAD+  (cytosol)
   Genes: ERR171272.contigs.RAST.CDS.1898 or ERR171272.contigs.RAST.CDS.1896 or ERR171272.contigs.RAST.CDS.362

Ascorbate and aldarate metabolism
1. L-ascorbate 6-phosphate lactonase (ASCBPL), EC 3.1.1.-
   L-ascorbate-6-phosphate + H2O => 3-keto-L-gulonate-6-phosphate + H+  (cytosol)
   Genes: ERR171272.contigs.RAST.CDS.2316

Biotin metabolism
1. biotin-carboxyl-carrier-protein:carbon-dioxide ligase (ADP-forming) (BTNCLi)
   Holocarboxylase (biotin covalent bound to Lys residue of apoC) + ATP + Bicarbonate => ADP + Carboxybiotin-carboxyl-carrier protein + H+ + phosphate  (cytosol)
   Genes: ERR171272.contigs.RAST.CDS.4242 and ERR171272.contigs.RAST.CDS.5002 and ERR171272.contigs.RAST.CDS.5004 and unknown gene

Others
1. NG,NG-Dimethyl-L-arginine dimethylamidohydrolase (DMLARGAH), EC 3.5.3.18
   NG,NG-Dimethyl-L-arginine + H2O <=> L-citrulline + Dimethylamine  (cytosol)
   Genes: ERR171272.contigs.RAST.CDS.2111
2. Peptide-methionine thioredoxin-disulfide S-oxidoreductase (TRDOXOX)
   H2O + Peptide-L-methionine + Oxidized thioredoxin <=> Peptide-L-methionine (R)-S-oxide + Reduced thioredoxin  (cytosol)
   Genes: ERR171272.contigs.RAST.CDS.4102

Nucleotide sugar metabolism
1. Glucose-1-Phosphate Thymidylyltransferase (G1PTT), EC 2.7.7.24
   dTTP + D-Glucose 1-phosphate + H+ => dTDP-glucose(2-) + Diphosphate  (cytosol)
   Genes: ERR171272.contigs.RAST.CDS.848
2. DTDPglucose 4, 6-Dehydratase (TDPGDH), EC 4.2.1.46
   dTDP-glucose(2-) => dTDP-4-dehydro-6-deoxy-alpha-D-glucose(2-) + H2O  (cytosol)
   Genes: ERR171272.contigs.RAST.CDS.849

tRNA Charging
1. glutamyl-tRNA reductase (GLUTRR), EC 1.2.1.70
   L-Glutamyl-tRNA(Glu) + H+ + NADPH => L-Glutamate 1-semialdehyde + NADP+ + tRNA (Glu)  (cytosol)
   Genes: ERR171272.contigs.RAST.CDS.4882
2. Glutamyl-tRNA synthetase (GLUTRS), EC 6.1.1.17
   ATP + L-glutamate + tRNA (Glu) => AMP + L-Glutamyl-tRNA(Glu) + Diphosphate  (cytosol)
   Genes: ERR171272.contigs.RAST.CDS.3092

Miscellaneous
1. Carboxylic Acid Dissociation (H2CO3D), EC 4.2.1.1
   CO2 + H2O <=> H+ + Bicarbonate  (cytosol)
   Genes: ERR171272.contigs.RAST.CDS.4103

Biosynthesis of siderophore group nonribosomal peptides
1. isochorismatase (ICHORT), EC 3.3.2.1
   H2O + Isochorismate => 2,3-Dihydro-2,3-dihydroxybenzoate + Pyruvate  (cytosol)
   Genes: ERR171272.contigs.RAST.CDS.4600
2. Isochorismate pyruvate-lyase (salicylate-forming) (SALCS2), EC 4.1.99.-
   Isochorismate => Pyruvate + Salicylic acid, o-Hydroxybenzoic acid  (cytosol)
   Genes: ERR171272.contigs.RAST.CDS.977

Benzoate degradation
1. muconate cycloisomerase (MUCCYCI), EC 5.5.1.1
   cis,cis-Muconate + H+ <=> mucolactone  (cytosol)
   Genes: ERR171272.contigs.RAST.CDS.2953

Naphthalene degradation
1. Spore photoproduct lyase (EC 4.1.99.-) (NP2MSUCCS)
   2-Methylnaphthalene + Fumarate => Naphthyl-2-methyl-succinic acid  (cytosol)
   Genes: ERR171272.contigs.RAST.CDS.977

Oxidative phosphorylation
1. Inorganic Diphosphatase (PPA), EC 3.6.1.1
   H2O + Diphosphate => H+ + 2 phosphate  (cytosol)
   Genes: ERR171272.contigs.RAST.CDS.5036

Lipoate metabolism
1. RE1944 (RE1944C), EC 2.3.1.65
   ATP + Lipoate <=> lipoyl-AMP(1-) + Diphosphate  (cytosol)
   Genes: ERR171272.contigs.RAST.CDS.4353 or ERR171272.contigs.RAST.CDS.899

Selenoamino acid metabolism
1. Selenophosphate Synthase (SELNPS), EC 2.7.9.3
   ATP + H2O + Selenide => AMP + phosphate + Selenophosphate  (cytosol)
   Genes: ERR171272.contigs.RAST.CDS.3796 or ERR171272.contigs.RAST.CDS.5517

Sulfur metabolism
1. Thioredoxin reductase (EC 1.8.1.9) (TRDRr)
   H+ + NADPH + Oxidized thioredoxin <=> NADP+ + Reduced thioredoxin  (cytosol)
   Genes: ERR171272.contigs.RAST.CDS.5519 or ERR171272.contigs.RAST.CDS.5417 or ERR171272.contigs.RAST.CDS.878